Tricarboxylic acid cycle in Chlamydia caviae GPIC

Class: Carbohydrate metabolism. Proteins placed by automatic annotation (unreviewed entries).

Sub-pathway: succinate from succinyl-CoA (ligase route)
Step 1 of 1: succinate--CoA ligase (ADP-forming) (EC 6.2.1.5); succinate--CoA ligase (GDP-forming) (EC 6.2.1.4). Genes: sucD (CCA_00783, Q820E3)
  succinate + ATP + CoA = succinyl-CoA + ADP + phosphate [RHEA:17661]
  GTP + succinate + CoA = succinyl-CoA + GDP + phosphate [RHEA:22120]
